Galactose metabolism - Streptococcus suis D12 (serotype 9)
KEGG pathway ssk00052
Organism: Streptococcus suis D12 (serotype 9) (Prokaryotes > Bacteria > Bacilli > Streptococcus)
The steps and any description are KEGG's general ones. This genome's genes are matched to them by orthology.
Class: Metabolism > Carbohydrate metabolism

Galactose degradation, Leloir pathway, galactose => alpha-D-glucose-1P (module M00632, complete in this genome):
1) D-Galactose <=> alpha-D-Galactose (R10619, EC 5.1.3.3). Catalysed by aldose 1-epimerase: SSUD12_0436.
2) alpha-D-Galactose => alpha-D-Galactose 1-phosphate. ATP + alpha-D-Galactose <=> ADP + alpha-D-Galactose 1-phosphate (R01092, EC 2.7.1.6). Catalysed by galactokinase: galK (SSUD12_0350).
3) alpha-D-Galactose 1-phosphate + UDP-glucose <=> UDP-alpha-D-galactose + D-Glucose 1-phosphate. UDP-glucose + alpha-D-Galactose 1-phosphate <=> D-Glucose 1-phosphate + UDP-alpha-D-galactose (R00955, EC 2.7.7.12). Catalysed by UDPglucose--hexose-1-phosphate uridylyltransferase: galT (SSUD12_0351).
4) UDP-alpha-D-galactose <=> UDP-glucose. UDP-glucose <=> UDP-alpha-D-galactose (R00291, EC 5.1.3.2). Catalysed by UDP-glucose 4-epimerase: SSUD12_1414.

Further reactions:
  UDP-alpha-D-galactose <=> UDP-alpha-D-galactofuranose (R00505, EC 5.4.99.9). Catalysed by UDP-galactopyranose mutase: SSUD12_1273, SSUD12_1356.
  D-Tagatose 6-phosphate <=> D-Tagatose 1,6-bisphosphate. D-Tagatose 6-phosphate + ATP <=> D-Tagatose 1,6-bisphosphate + ADP (R03236, EC 2.7.1.11). Catalysed by 6-phosphofructokinase 1: pfk (SSUD12_1394).
  D-Tagatose 1,6-bisphosphate <=> Glycerone phosphate + D-Glyceraldehyde 3-phosphate (R01069, EC 4.1.2.40). Catalysed by tagatose 1,6-diphosphate aldolase: SSUD12_0693, lacD (SSUD12_1206).
  D-Tagatose 6-phosphate <=> D-Tagatose 1,6-bisphosphate. CTP + D-Tagatose 6-phosphate <=> CDP + D-Tagatose 1,6-bisphosphate (R03237, EC 2.7.1.11). Catalysed by 6-phosphofructokinase 1: pfk.
  D-Tagatose 6-phosphate <=> D-Tagatose 1,6-bisphosphate. UTP + D-Tagatose 6-phosphate <=> UDP + D-Tagatose 1,6-bisphosphate (R03238, EC 2.7.1.11). Catalysed by 6-phosphofructokinase 1: pfk.
  D-Tagatose 6-phosphate <=> D-Tagatose 1,6-bisphosphate. ITP + D-Tagatose 6-phosphate <=> IDP + D-Tagatose 1,6-bisphosphate (R03239, EC 2.7.1.11). Catalysed by 6-phosphofructokinase 1: pfk.
  alpha-D-Glucose <=> alpha-D-Glucose 6-phosphate. ATP + alpha-D-Glucose <=> ADP + alpha-D-Glucose 6-phosphate (R01786, EC 2.7.1.2). Catalysed by glucokinase: SSUD12_0957.
  Galactan => D-Galactose. Galactan + H2O <=> D-Galactose + Galactan (R01105, EC 3.2.1.23). Catalysed by beta-galactosidase: SSUD12_0431.
  alpha-D-Galactosyl-(1->3)-1D-myo-inositol <=> D-Galactose + myo-Inositol. alpha-D-Galactosyl-(1->3)-1D-myo-inositol + H2O <=> myo-Inositol + D-Galactose (R01194, EC 3.2.1.22). Catalysed by alpha-galactosidase: SSUD12_0167, SSUD12_1513.
  Raffinose => Sucrose. Raffinose + H2O <=> D-Galactose + Sucrose (R01103, EC 3.2.1.22). Catalysed by alpha-galactosidase: SSUD12_0167, SSUD12_1513.
  Sucrose => D-Glucose + D-Fructose. Sucrose + H2O <=> D-Fructose + D-Glucose (R00801, EC 3.2.1.26). Catalysed by beta-fructofuranosidase: SSUD12_0617, SSUD12_1783.
  Raffinose => Melibiose. Raffinose + H2O <=> Melibiose + D-Fructose (R02410, EC 3.2.1.26). Catalysed by beta-fructofuranosidase: SSUD12_0617, SSUD12_1783.
  Melibiose => D-Galactose + D-Glucose. Melibiose + H2O <=> D-Galactose + D-Glucose (R01101, EC 3.2.1.22). Catalysed by alpha-galactosidase: SSUD12_0167, SSUD12_1513.
  Stachyose => D-Galactose + Raffinose. Stachyose + H2O <=> Raffinose + D-Galactose (R03634, EC 3.2.1.22). Catalysed by alpha-galactosidase: SSUD12_0167, SSUD12_1513.
  Stachyose => D-Gal alpha 1->6D-Gal alpha 1->6D-Glucose. Stachyose + H2O <=> D-Gal alpha 1->6D-Gal alpha 1->6D-Glucose + D-Fructose (R03635, EC 3.2.1.26). Catalysed by beta-fructofuranosidase: SSUD12_0617, SSUD12_1783.
  D-Gal alpha 1->6D-Gal alpha 1->6D-Glucose => Melibiose + D-Galactose. D-Gal alpha 1->6D-Gal alpha 1->6D-Glucose + H2O <=> D-Galactose + Melibiose (R05549, EC 3.2.1.22). Catalysed by alpha-galactosidase: SSUD12_0167, SSUD12_1513.
  D-Glucose 1-phosphate <=> UDP-glucose. UTP + D-Glucose 1-phosphate <=> Diphosphate + UDP-glucose (R00289, EC 2.7.7.9). Catalysed by UTP--glucose-1-phosphate uridylyltransferase: SSUD12_2015.
  D-Glucose 1-phosphate <=> alpha-D-Glucose 6-phosphate (R00959, EC 5.4.2.2). Catalysed by phosphoglucomutase: SSUD12_1118.
  3-beta-D-Galactosyl-sn-glycerol <=> Glycerol + D-Galactose. 3-beta-D-Galactosyl-sn-glycerol + H2O <=> D-Galactose + Glycerol (R01104, EC 3.2.1.22). Catalysed by alpha-galactosidase: SSUD12_0167, SSUD12_1513.
  Epimelibiose <=> D-Mannose + D-Galactose. Epimelibiose + H2O <=> D-Mannose + D-Galactose (R01329, EC 3.2.1.22). Catalysed by alpha-galactosidase: SSUD12_0167, SSUD12_1513.
  Melibiitol <=> D-Sorbitol + D-Galactose. Melibiitol + H2O <=> D-Sorbitol + D-Galactose (R02926, EC 3.2.1.22). Catalysed by alpha-galactosidase: SSUD12_0167, SSUD12_1513.
  D-Galactosamine 6-phosphate => D-Tagatose 6-phosphate. D-Galactosamine 6-phosphate + H2O <=> D-Tagatose 6-phosphate + Ammonia (R08365, EC 3.5.99.-). Catalysed by D-galactosamine 6-phosphate deaminase/isomerase: SSUD12_0179.

Modules complete in this genome:
  Galactose degradation, Leloir pathway, galactose => alpha-D-glucose-1P (M00632)
  UDP-Gal biosynthesis, Gal => UDP-Gal (M00554)
  UDP-Galf biosynthesis, UDP-Glc => UDP-Galf (M01004)
